Pathway: Fructose and mannose metabolism - Helicobacter suis
KEGG pathway hsh00051
Organism: Helicobacter suis (Prokaryotes > Bacteria > Campylobacterota > Helicobacter)
Derived from the reference map by orthology, which does not show that the pathway is active here.
Class: Metabolism > Carbohydrate metabolism

[GDP-L-Fuc biosynthesis, GDP-Man => GDP-L-Fuc (module M01016, complete in this genome)]
1) GDP-mannose => GDP-4-dehydro-6-deoxy-D-mannose. GDP-mannose <=> GDP-4-dehydro-6-deoxy-D-mannose + H2O (R00888, EC 4.2.1.47). Catalysed by GDPmannose 4,6-dehydratase: gmd (NHP194022_10910).
2) GDP-4-dehydro-6-deoxy-D-mannose => GDP-L-fucose. GDP-L-fucose + NADP+ <=> GDP-4-dehydro-6-deoxy-D-mannose + NADPH + H+ (R05692, EC 1.1.1.271). Catalysed by GDP-L-fucose synthase: nolK (NHP194022_12730).

[GDP-Man biosynthesis, Man => GDP-Man (module M01015, partly present)]
1) D-Mannose => D-Mannose 6-phosphate. Reaction R01326. No gene is listed for this step.
2) D-Mannose 6-phosphate <=> D-Mannose 1-phosphate (R01818, EC 5.4.2.8). Catalysed by phosphomannomutase / phosphoglucomutase: algC (NHP194022_06520).
3) D-Mannose 1-phosphate => GDP-mannose. GTP + D-Mannose 1-phosphate <=> Diphosphate + GDP-mannose (R00885, EC 2.7.7.13). Catalysed by mannose-1-phosphate guanylyltransferase: manC (NHP194022_10900).

[Further reactions]
- D-Fructose 1,6-bisphosphate => D-Fructose 6-phosphate. D-Fructose 1,6-bisphosphate + H2O <=> D-Fructose 6-phosphate + Orthophosphate (R00762, EC 3.1.3.11). Catalysed by fructose-1,6-bisphosphatase I: fbp (NHP194022_02300).
- D-Fructose 1,6-bisphosphate <=> D-Glyceraldehyde 3-phosphate. D-Fructose 1,6-bisphosphate <=> Glycerone phosphate + D-Glyceraldehyde 3-phosphate (R01068, EC 4.1.2.13). Catalysed by fructose-bisphosphate aldolase, class II: fba (NHP194022_11830).
- D-Glyceraldehyde 3-phosphate <=> Glycerone phosphate (R01015, EC 5.3.1.1). Catalysed by triosephosphate isomerase (TIM): tpiA (NHP194022_14140).
- D-Fructose 1-phosphate <=> Glycerone phosphate + D-Glyceraldehyde (R02568, EC 4.1.2.13). Catalysed by fructose-bisphosphate aldolase, class II: fba.
- L-Fuculose 1-phosphate => (S)-Lactaldehyde + Glycerone phosphate. L-Fuculose 1-phosphate <=> Glycerone phosphate + (S)-Lactaldehyde (R02262, EC 4.1.2.17). Catalysed by L-fuculose-phosphate aldolase: fucA (NHP194022_12120).
- D-Allose 6-phosphate <=> D-Allulose 6-phosphate (R09030, EC 5.3.1.6). Catalysed by ribose 5-phosphate isomerase B: lacA (NHP194022_15320).

[Modules complete in this genome]
- GDP-L-Fuc biosynthesis, GDP-Man => GDP-L-Fuc (M01016)
